# Degradation of flavonoids - Stanieria cyanosphaera
KEGG pathway scs00946
Organism: Stanieria cyanosphaera (Prokaryotes > Bacteria > Cyanobacteriota > Stanieria)
Projected from a reference pathway through KEGG orthologs, so not all of it need apply to this organism.
Class: Metabolism > Biosynthesis of other secondary metabolites

Reactions:
* Daidzin => Daidzein. Daidzin + H2O <=> Daidzein + beta-D-Glucose (R13051, EC 3.2.1.21). Catalysed by beta-glucosidase: Sta7437_0920.
* Genistin => Genistein. Genistin + H2O <=> Genistein + beta-D-Glucose (R13052, EC 3.2.1.21). Catalysed by beta-glucosidase: Sta7437_0920.
* Isoquercitrin => Quercetin. Isoquercitrin + H2O <=> Quercetin + beta-D-Glucose (R13065, EC 3.2.1.21). Catalysed by beta-glucosidase: Sta7437_0920.
* Naringenin 7-O-beta-D-glucoside => Naringenin. Naringenin 7-O-beta-D-glucoside + H2O <=> Naringenin + beta-D-Glucose (R13081, EC 3.2.1.21). Catalysed by beta-glucosidase: Sta7437_0920.
